XMP biosynthesis via de novo pathway in Rummeliibacillus stabekisii

Class: Purine metabolism. Proteins placed by automatic annotation (unreviewed entries).

Sub-pathway: XMP from IMP
Step 1 of 1: IMP dehydrogenase (EC 1.1.1.205). Genes: guaB (ATY39_15180, A0A143HGP7)
  IMP + NAD(+) + H2O = XMP + NADH + H(+) [RHEA:11708]
